Organism: Drosophila melanogaster
EC: 3.5.1.25

## Reactions catalysed
N-Acetyl-D-Glucosamine 6-Phosphate + Water => Glucosamine 6-phosphate + Acetic acid

Enzyme or complex: Putative N-acetylglucosamine-6-phosphate deacetylase (N-acetylglucosamine-6-phosphate deacetylase, CG17065, UniProt Q9VR81)